# Caprolactam degradation - Epidermidibacterium keratini
KEGG pathway eke00930
Organism: Epidermidibacterium keratini (Prokaryotes > Bacteria > Actinomycetota > Epidermidibacterium)
The steps and any description are KEGG's general ones. This genome's genes are matched to them by orthology.
Class: Metabolism > Xenobiotics biodegradation and metabolism

Reactions:
epsilon-Caprolactone => 6-Hydroxyhexanoic acid. epsilon-Caprolactone + H2O <=> 6-Hydroxyhexanoic acid (R03751, EC 3.1.1.83). Catalysed by epsilon-lactone hydrolase: EK0264_02330, EK0264_07915.
Adipyl-CoA => 5-Carboxy-2-pentenoyl-CoA. Adipyl-CoA + FAD <=> 5-Carboxy-2-pentenoyl-CoA + FADH2 (R06943, EC 1.3.99.-). Catalysed by acyl-CoA dehydrogenase: EK0264_13295.
5-Carboxy-2-pentenoyl-CoA => (3S)-3-Hydroxyadipyl-CoA. 5-Carboxy-2-pentenoyl-CoA + H2O <=> (3S)-3-Hydroxyadipyl-CoA (R06942, EC 4.2.1.17). Catalysed by enoyl-CoA hydratase: EK0264_06175, EK0264_16685, EK0264_11445.
